MapMan bin: Carbohydrate metabolism > nucleotide sugar biosynthesis > GDP-L-fucose biosynthesis > de novo biosynthesis
Species: Capsicum annuum
Database: MapMan bin assignment (PLAZA 5.0)
Identifier: 3.13.2.1
Parent bin: Carbohydrate metabolism > nucleotide sugar biosynthesis > GDP-L-fucose biosynthesis
Child terms with annotated genes: Carbohydrate metabolism > nucleotide sugar biosynthesis > GDP-L-fucose biosynthesis > de novo biosynthesis > GDP-D-mannose 4,6-dehydratase (MUR1) (2); Carbohydrate metabolism > nucleotide sugar biosynthesis > GDP-L-fucose biosynthesis > de novo biosynthesis > GDP-L-fucose synthase (3)

Carbohydrate metabolism > nucleotide sugar biosynthesis > GDP-L-fucose biosynthesis > de novo biosynthesis > GDP-D-mannose 4,6-dehydratase (MUR1) (2):
- CAN.G843.17
- CAN.G900.55

Carbohydrate metabolism > nucleotide sugar biosynthesis > GDP-L-fucose biosynthesis > de novo biosynthesis > GDP-L-fucose synthase (3):
CAN.G1190.15, CAN.G1190.14, CAN.G1190.16
